Purine salvage in Vaginimicrobium propionicum Marseille-P3275T

Genome GCF_900155645.1 (Actinomycetota); 3 of 5 orthologous groups present.

- Apt, Adenine/guanine phosphoribosyltransferases (COG0503; EC 2.4.2.7): CZ356_RS01935 (WP_076388260.1, 178 aa)
- HptA, Hypoxanthine-guanine phosphoribosyltransferase (COG0634; EC 2.4.2.8): CZ356_RS08520 (WP_076389523.1, 183 aa)
- Hpt1, Hypoxanthine phosphoribosyltransferase (COG2236; EC  2.4.2.8;EC 2.4.2.22): CZ356_RS09000 (WP_076389607.1, 167 aa)
Not found in this genome: DeoD (COG0813), XapA (COG0005)
